# RNA biosynthesis > RNA polymerase III-dependent transcription > TFIIIe transcription factor complex > component RPC82

Organism: Trifolium pratense
Source: MapMan bin assignment (PLAZA 5.0)

Genes assigned to this bin (1):
- TPR.G27007

Identifier: 15.4.5.1
Parent bin: RNA biosynthesis > RNA polymerase III-dependent transcription > TFIIIe transcription factor complex
